Fatty acid beta-oxidation in Gluconacetobacter liquefaciens

Class: Lipid metabolism. Proteins placed by automatic annotation (unreviewed entries).

Member: 3-hydroxyacyl-CoA dehydrogenase (EC 1.1.1.35). Genes: C7453_102162 (A0A370G6F1), C7453_102590 (A0A370GBE0)
  a (3S)-3-hydroxyacyl-CoA + NAD(+) = a 3-oxoacyl-CoA + NADH + H(+) [RHEA:22432]
